Coenzyme metabolism > FMN/FAD biosynthesis > bifunctional GTP cyclohydrolase II (RibA) and DHBP synthase (RibB)
Quercus lobata, MapMan bin assignment (PLAZA 5.0)

Identifier: 7.10.3
Parent bin: Coenzyme metabolism > FMN/FAD biosynthesis

Genes assigned to this bin (2):
- GCH (GTP cyclohydrolase II)
- LOC115994358 (bifunctional riboflavin biosynthesis protein RIBA 1, chloroplastic-like)
